Solute transport > carrier-mediated transport > CDF superfamily > CDF family > iron/zinc cation transporter (Fe/Zn-CDF)
Chenopodium quinoa, MapMan bin assignment (PLAZA 5.0)

Identifier: 24.2.9.2.1
Parent bin: Solute transport > carrier-mediated transport > CDF superfamily > CDF family

Genes assigned to this bin (3):
- LOC110739292 (uncharacterized LOC110739292)
- AUR62033190
- LOC110712286 (metal tolerance protein 2-like)
